RNA biosynthesis > RNA polymerase II-dependent transcription > transcription co-activation > MEDIATOR complex > head module
Lupinus albus, MapMan bin assignment (PLAZA 5.0)

Identifier: 15.3.4.4.1
Parent bin: RNA biosynthesis > RNA polymerase II-dependent transcription > transcription co-activation > MEDIATOR complex
Child terms with annotated genes: RNA biosynthesis > RNA polymerase II-dependent transcription > transcription co-activation > MEDIATOR complex > head module > component MED6 (1); RNA biosynthesis > RNA polymerase II-dependent transcription > transcription co-activation > MEDIATOR complex > head module > component MED30 (1); RNA biosynthesis > RNA polymerase II-dependent transcription > transcription co-activation > MEDIATOR complex > head module > component MED11 (1); RNA biosynthesis > RNA polymerase II-dependent transcription > transcription co-activation > MEDIATOR complex > head module > component MED17 (1); RNA biosynthesis > RNA polymerase II-dependent transcription > transcription co-activation > MEDIATOR complex > head module > component MED18 (1); RNA biosynthesis > RNA polymerase II-dependent transcription > transcription co-activation > MEDIATOR complex > head module > component MED19 (4); RNA biosynthesis > RNA polymerase II-dependent transcription > transcription co-activation > MEDIATOR complex > head module > component MED20 (1); RNA biosynthesis > RNA polymerase II-dependent transcription > transcription co-activation > MEDIATOR complex > head module > component MED22 (1); RNA biosynthesis > RNA polymerase II-dependent transcription > transcription co-activation > MEDIATOR complex > head module > component MED28 (1)

RNA biosynthesis > RNA polymerase II-dependent transcription > transcription co-activation > MEDIATOR complex > head module > component MED6 (1):
Lalb_Chr01g0013231

RNA biosynthesis > RNA polymerase II-dependent transcription > transcription co-activation > MEDIATOR complex > head module > component MED30 (1):
- Lalb_Chr23g0273681

RNA biosynthesis > RNA polymerase II-dependent transcription > transcription co-activation > MEDIATOR complex > head module > component MED11 (1):
Lalb_Chr04g0257231

RNA biosynthesis > RNA polymerase II-dependent transcription > transcription co-activation > MEDIATOR complex > head module > component MED17 (1):
- Lalb_Chr07g0178861

RNA biosynthesis > RNA polymerase II-dependent transcription > transcription co-activation > MEDIATOR complex > head module > component MED18 (1):
- Lalb_Chr15g0083931

RNA biosynthesis > RNA polymerase II-dependent transcription > transcription co-activation > MEDIATOR complex > head module > component MED19 (4):
- Lalb_Chr04g0254561
- Lalb_Chr10g0100241
- Lalb_Chr13g0294071
- Lalb_Chr17g0342311

RNA biosynthesis > RNA polymerase II-dependent transcription > transcription co-activation > MEDIATOR complex > head module > component MED20 (1):
Lalb_Chr07g0181101

RNA biosynthesis > RNA polymerase II-dependent transcription > transcription co-activation > MEDIATOR complex > head module > component MED22 (1):
- Lalb_Chr01g0015641

RNA biosynthesis > RNA polymerase II-dependent transcription > transcription co-activation > MEDIATOR complex > head module > component MED28 (1):
Lalb_Chr03g0036381
